Glycine biosynthesis in Acinetobacter higginsii

Class: Amino-acid biosynthesis. Proteins placed by automatic annotation (unreviewed entries).

Sub-pathway: glycine from L-serine
Step 1 of 1: glycine hydroxymethyltransferase (EC 2.1.2.1). Genes: glyA (F902_02885, N9T539)
  (6R)-5,10-methylene-5,6,7,8-tetrahydrofolate + glycine + H2O = (6S)-5,6,7,8-tetrahydrofolate + L-serine [RHEA:15481]
